Organism: Mus musculus (translated from human by orthology)

Regulation collected from pathway and interaction resources:
- Mapkapk2 (MAP kinase-activated protein kinase 2) activates [this gene product] [HINT, HPRD, KEGG, PhosphoPoint, PhosphoSite, REACH, RLIMS-P, Reactome, SIGNOR, Sparser, dbPTM, iPTMnet, phosphoELM; PMID 11844797, 24860872, 10779545, 12205041, 12670876, 16165096, 18978352, 26173130, 28257804, 16005851, 26210919, 31871543]
- Alox5ap (Arachidonate 5-lipoxygenase-activating protein) activates [this gene product] [BioGRID, CellTalkDB, Fantom5, Guide2Pharma, HPRD, InnateDB, iTALK, scConnect; PMID 26327594, 26396238, 9445303, 19233132]
- Camk2a (Calcium/calmodulin-dependent protein kinase type II subunit alpha) activates [this gene product] [HPRD, PhosphoPoint, PhosphoSite, SIGNOR, iPTMnet, phosphoELM; PMID 10779545, 11844797, 18978352]
- Prkaca (cAMP-dependent protein kinase catalytic subunit alpha) inhibits [this gene product] [HPRD, PhosphoSite, SIGNOR, iPTMnet, phosphoELM; PMID 15280375, 16230355, 26210919]
- Fgr (Tyrosine-protein kinase Fgr) acts on [this gene product] [PhosphoSite; PMID 24860872]
- Mapk1 (Mitogen-activated protein kinase 1) activates [this gene product] [PhosphoSite, SIGNOR, iPTMnet; PMID 12670876]
- Mapk3 (Mitogen-activated protein kinase 3) activates [this gene product] [SIGNOR, iPTMnet; PMID 12670876]
- Myc (Myc proto-oncogene protein) inhibits [this gene product] [SPIKE; PMID 17093053]
- Ptgs2 (Prostaglandin G/H synthase 2) acts on [this gene product] [CellTalkDB, Fantom5, iTALK; PMID 32196115]
- Signalling regulators without a cited paper, each activates [this gene product]: Casp6, Csf2, Il13, Tgfb1 [Wang]
- Signalling regulators without a cited paper, each acts on [this gene product]: Hck, Yes1 [PhosphoSite]; Prkx [HPRD, PhosphoSite, phosphoELM]
- Sp1 induces transcription of [this gene product] [DoRothEA-A, ExTRI, GEREDB, HTRI, HTRIdb, RegNetwork, SIGNOR, TRED, TRRUST, DoRothEA confidence A; PMID 10436859, 16364163, 16413224, 17894944, 19781662, 20554538, 2251250, 23720274, 9062372, 9698605]
- Egr1 (Early growth response protein 1) activates (majority of sources) or inhibits [this gene product] [DoRothEA-A, ExTRI, HOCOMOCO, HTRI, HTRIdb, JASPAR, PAZAR, RegNetwork, TRED, TRRUST, DoRothEA confidence A; PMID 10436859, 15517885, 16364163, 9062372, 9698605, 9806899]
- Hdac2 induces transcription of [this gene product] [TRRUST; PMID 21883892]
- Hdac3 (Histone deacetylase 3) induces transcription of [this gene product] [TRRUST; PMID 21883892]
- Mbd1 represses transcription of [this gene product] [ExTRI, SIGNOR, TRRUST, DoRothEA confidence D; PMID 19781662]
- Mbd2 (Methyl-CpG-binding domain protein 2) represses transcription of [this gene product] [PAZAR, SIGNOR, TRRUST, DoRothEA confidence D; PMID 19781662]
- Mecp2 (Methyl-CpG-binding protein 2) represses transcription of [this gene product] [SIGNOR, TRRUST, DoRothEA confidence D; PMID 19781662]
- Myb induces transcription of [this gene product] [ExTRI, NTNU.Curated, RegNetwork, TRED, DoRothEA confidence D; PMID 9068066]
- Nfkb1 (Nuclear factor NF-kappa-B p105 subunit) represses transcription of [this gene product] [TRRUST, DoRothEA confidence D; PMID 15517885]
- Rela (Transcription factor p65) represses transcription of [this gene product] [TRRUST, DoRothEA confidence D; PMID 15517885]
- Tp53 (Cellular tumor antigen p53) induces transcription of [this gene product] [ExTRI, PAZAR, TRRUST, DoRothEA confidence A; PMID 17018618]
- Vdr (Vitamin D3 receptor) induces transcription of [this gene product] [ARACNe-GTEx, HTRI, HTRIdb, DoRothEA confidence D; PMID 19837082]
- Phosphorylation at Tyr43 by Yes1 [PhosphoSite]; Fgr [PhosphoSite]; Hck [PhosphoSite]
- Phosphorylation at Tyr54 by Yes1 [PhosphoSite]; Fgr [PhosphoSite]; Hck [PhosphoSite]
- Phosphorylation at Tyr95 by Hck [PhosphoSite]
- Phosphorylation at Ser272 by Mapkapk2 [HPRD, KEA, PhosphoSite, REACH, RLIMS-P, Reactome, SIGNOR, Sparser, dbPTM, phosphoELM; PMID 10779545, 11844797, 16005851, 18978352, 26210919, 31871543]; Camk2a [HPRD, KEA, PhosphoSite, SIGNOR, phosphoELM; PMID 10779545, 11844797, 18978352]; Mapk1 [SIGNOR; PMID 12670876]; Mapk3 [SIGNOR; PMID 12670876]; Prkaca [HPRD, PhosphoSite, phosphoELM]; Prkx [HPRD, PhosphoSite, phosphoELM]
- Phosphorylation at Tyr446 by Yes1 [PhosphoSite]; Fgr [PhosphoSite]
- Phosphorylation at Ser448 by Prkaca [PhosphoSite]
- Phosphorylation at Ser524 by Prkaca [PhosphoSite, SIGNOR, phosphoELM; PMID 15280375]; Prkx [PhosphoSite, phosphoELM]
- Phosphorylation at Ser664 by Mapk1 [PhosphoSite, SIGNOR; PMID 12670876]; Mapk3 [SIGNOR; PMID 12670876]
- Phosphorylation at Ser671 by Prkaca [PhosphoSite]
- Binding partners, no direction known: Cep63 [HINT, HuRI, InnateDB, IntAct; PMID 25910212, 25416956, 31515488, 32296183]; Cotl1 [BioGRID, DIP, HINT, HPRD, InnateDB, IntAct, Lit-BM-17, SPIKE; PMID 16924104, 19579006, 19807693, 25034252, 10051563, 11297527, 17145710]; Grb2 [BioGRID, HINT, HPRD; PMID 7929073, 8585605]; Hhipl2 [HINT, InnateDB, IntAct; PMID 25910212, 25416956]; Ltc4s [InnateDB, Lit-BM-17; PMID 19233132]; Mad1l1 [HINT, HuRI, InnateDB, IntAct; PMID 25910212, 25416956, 32296183]; Nutm1 [HuRI, IntAct; PMID 25416956, 31515488]; Syce1 [HINT, InnateDB, IntAct; PMID 25910212, 25416956]

Target: Alox5
Identifier: P48999
Protein name: Polyunsaturated fatty acid 5-lipoxygenase